Organism: Mus musculus (translated from human by orthology)
Evidence: text mining, prediction, high-throughput screens or automatic expansion of pathway diagrams; not curated as such by hand

Text-mined or predicted regulation:
- Mef2c induces transcription of [this gene product] [GEREDB; PMID 18710939]
- Transcription factors without a cited paper, each regulates transcription of [this gene product]: Arid2, Tgif2 [ReMap, DoRothEA confidence D]; Ctcf, Fos, Foxa1, Gata3, Hnf4a, Tfap2c [PAZAR, DoRothEA confidence D]

Target: Six4
Identifier: Q61321
Protein name: Homeobox protein SIX4